Protoheme biosynthesis in Carpinus fangiana

Class: Porphyrin-containing compound metabolism. Proteins placed by automatic annotation (unreviewed entries).

Sub-pathway: protoheme from protoporphyrin-IX
Step 1 of 1: protoporphyrin ferrochelatase (EC 4.98.1.1). Genes: FH972_026651 (A0A5N6L4M0), FH972_017939 (A0A5N6RPC7)
  heme b + 2 H(+) = protoporphyrin IX + Fe(2+) [RHEA:22584]
